L-cysteine biosynthesis in Desmospora activa DSM 45169

Class: Amino-acid biosynthesis. Proteins placed by automatic annotation (unreviewed entries).

Sub-pathway: L-cysteine from L-serine
Step 1 of 2: serine O-acetyltransferase (EC 2.3.1.30). Genes: C8J48_3373 (A0A2T4Z1V3)
  L-serine + acetyl-CoA = O-acetyl-L-serine + CoA [RHEA:24560]
Step 2 of 2: cysteine synthase (EC 2.5.1.47). Genes: C8J48_3448 (A0A2T4Z1Y3), C8J48_1850 (A0A2T4ZBJ2)
  O-acetyl-L-serine + hydrogen sulfide = L-cysteine + acetate [RHEA:14829]
